Organism: Streptococcus danieliae. Proteins placed by automatic annotation (unreviewed entries).

Sub-pathway: phosphatidylglycerol from CDP-diacylglycerol
Step 1 of 2: CDP-diacylglycerol--glycerol-3-phosphate 1-phosphatidyltransferase (EC 2.7.8.5). Genes: pgsA (HZY93_01615, A0A7Z0RQ60)
  a CDP-1,2-diacyl-sn-glycerol + sn-glycerol 3-phosphate = a 1,2-diacyl-sn-glycero-3-phospho-(1'-sn-glycero-3'-phosphate) + CMP + H(+) [RHEA:12593]

Pathway: phosphatidylglycerol biosynthesis (phospholipid metabolism) in Streptococcus danieliae.
